A KEGG organism pathway
Organism: Planococcus plakortidis (Prokaryotes > Bacteria > Bacilli > Planococcus)
The steps and any description are KEGG's general ones. This genome's genes are matched to them by orthology.

Reactions:
* L-Glutamate => L-Glutamyl 5-phosphate. ATP + L-Glutamate <=> ADP + L-Glutamyl 5-phosphate (R00239, EC 2.7.2.11). Catalysed by glutamate 5-kinase: BBI15_11195.
* L-Glutamyl 5-phosphate => L-Glutamate 5-semialdehyde. L-Glutamate 5-semialdehyde + Orthophosphate + NADP+ <=> L-Glutamyl 5-phosphate + NADPH + H+ (R03313, EC 1.2.1.41). Catalysed by glutamate-5-semialdehyde dehydrogenase: BBI15_11190.

The pathway described above: Carbapenem biosynthesis - Planococcus plakortidis
KEGG pathway ppla00332
Class: Metabolism > Biosynthesis of other secondary metabolites

Carbapenems are broad-spectrum beta-lactam antibiotics, which are often considered as the antibiotics of last resort. A naturally occurring carbapenem, thienamycin, was first discovered in Streptomyces cattleya. This diagram shows how a simple carbapenem, carbapenem-3-carboxylate, is synthesized from malonyl-CoA and pyrroline-5-carboxylate. For structurally complex carbapenems, such as thienamycin, olivanic acid, epi-thienamycin and carbapenems of the OA-6129 group, uncertainty remains about the mechanism and timing for the inversion of the C-5 carbapenam bridgehead, the desaturation of the C-2/C-3 bond and the attachment of the C-2 and C-6 side chains.
